Membrane Lipid Metabolism in Halomonas elongata HEK1
Subsystem of EMBL GEMs Halomonas elongata HEK1, a genome-scale metabolic model of Halomonas elongata HEK1. It holds 46 reactions and 10 genes.
The model file names no subsystems; reactions are grouped by the subsystem or pathway that their identifiers have in BiGG, VMH, KEGG or MetaCyc, so a group may be only a fragment of its pathway.

1. Acetyl-CoA acyltransferase (hexadecanoyl-CoA), (r)
   3-Oxooctadecanoyl-CoA + CoA <=> Acetyl-CoA + Palmitoyl-CoA (n-C16:0CoA)  (cytosol)

2. Acetyl-CoA C-acetyltransferase, EC 2.3.1.9
   2 Acetyl-CoA <=> Acetoacetyl-CoA + CoA  (cytosol)
   Genes: WP_065241637.1

3. 3-hydroxyacyl-CoA dehydrogenase (acetoacetyl-CoA), EC 1.1.1.35
   Acetoacetyl-CoA + H+ + NADH <=> (S)-3-Hydroxybutanoyl-CoA + NAD+  (cytosol)
   Genes: WP_065240515.1

4. 3-hydroxyacyl-CoA dehydratase (3-hydroxybutanoyl-CoA), EC 4.2.1.55
   (S)-3-Hydroxybutanoyl-CoA <=> Crotonoyl-CoA + H2O  (cytosol)
   Genes: WP_065241271.1 or WP_082995199.1

5. Acyl-CoA dehydrogenase (butanoyl-CoA), EC 1.3.99.3
   Butanoyl-CoA + FAD <=> Crotonoyl-CoA + FADH2  (cytosol)
   Genes: WP_065240617.1 or WP_065240806.1

6. 3-hydroxyacyl-CoA dehydrogenase (acetoacetyl-CoA), EC 1.1.1.35
   (S)-3-Hydroxybutanoyl-CoA + NAD+ => Acetoacetyl-CoA + H+ + NADH  (cytosol)
   Genes: WP_013331899.1 or WP_082995199.1

7. 3-ketoacyl-CoA thiolase, EC 2.3.1.9
   Acetoacetyl-CoA + CoA => 2 Acetyl-CoA  (cytosol)
   Genes: WP_065240808.1

8. Acetyl-CoA C-acyltransferase (hexanoyl-CoA) (r), EC 2.3.1.9
   Acetyl-CoA + Hexanoyl-CoA (n-C6:0CoA) <=> 3-Oxooctanoyl-CoA + CoA  (cytosol)

9. 3-hydroxyacyl-CoA dehydrogenase (3-oxooctanoyl-CoA), EC 1.1.1.35
   3-Oxooctanoyl-CoA + H+ + NADH <=> (S)-3-Hydroxyoctanoyl-CoA + NAD+  (cytosol)
   Genes: WP_065240515.1

10. 3-hydroxyacyl-CoA dehydratase (3-hydroxyoctanoyl-CoA), EC 4.2.1.74
   (S)-3-Hydroxyoctanoyl-CoA <=> H2O + Trans-Oct-2-enoyl-CoA  (cytosol)
   Genes: WP_065241271.1

11. Acyl-CoA dehydrogenase (octanoyl-CoA), EC 1.3.99.3
   FAD + Octanoyl-CoA (n-C8:0CoA) <=> FADH2 + Trans-Oct-2-enoyl-CoA  (cytosol)
   Genes: WP_065240617.1 or WP_065240806.1

12. 3-hydroxyacyl-CoA dehydrogenase (3-oxooctanoyl-CoA), EC 1.1.1.35
   (S)-3-Hydroxyoctanoyl-CoA + NAD+ => 3-Oxooctanoyl-CoA + H+ + NADH  (cytosol)
   Genes: WP_013331899.1

13. Acetyl-CoA C-acyltransferase (octanoyl-CoA) (r), EC 2.3.1.9
   Acetyl-CoA + Octanoyl-CoA (n-C8:0CoA) <=> 3-Oxodecanoyl-CoA + CoA  (cytosol)

14. 3-hydroxyacyl-CoA dehydrogenase (3-oxodecanoyl-CoA), EC 1.1.1.35
   3-Oxodecanoyl-CoA + H+ + NADH <=> (S)-3-Hydroxydecanoyl-CoA + NAD+  (cytosol)
   Genes: WP_065240515.1

15. 3-hydroxyacyl-CoA dehydratase (3-hydroxydecanoyl-CoA), EC 4.2.1.74
   (S)-3-Hydroxydecanoyl-CoA <=> Trans-Dec-2-enoyl-CoA + H2O  (cytosol)
   Genes: WP_065241271.1

16. Acyl-CoA dehydrogenase (decanoyl-CoA), EC 1.3.99.3
   Decanoyl-CoA (n-C10:0CoA) + FAD <=> Trans-Dec-2-enoyl-CoA + FADH2  (cytosol)
   Genes: WP_065240617.1 or WP_065240806.1

17. 3-hydroxyacyl-CoA dehydrogenase (3-oxodecanoyl-CoA), EC 1.1.1.35
   (S)-3-Hydroxydecanoyl-CoA + NAD+ => 3-Oxodecanoyl-CoA + H+ + NADH  (cytosol)
   Genes: WP_013331899.1

18. Acetyl-CoA C-acyltransferase (tetradecanoyl-CoA) (r), EC 2.3.1.9
   Acetyl-CoA + Tetradecanoyl-CoA (n-C14:0CoA) <=> 3-Oxohexadecanoyl-CoA + CoA  (cytosol)

19. 3-hydroxyacyl-CoA dehydrogenase (3-oxohexadecanoyl-CoA), EC 1.1.1.35
   3-Oxohexadecanoyl-CoA + H+ + NADH <=> (S)-3-Hydroxyhexadecanoyl-CoA + NAD+  (cytosol)
   Genes: WP_065240515.1

20. 3-hydroxyacyl-CoA dehydratase (3-hydroxyhexadecanoyl-CoA), EC 4.2.1.74
   (S)-3-Hydroxyhexadecanoyl-CoA <=> H2O + Trans-Hexadec-2-enoyl-CoA  (cytosol)
   Genes: WP_065241271.1

21. Acyl-CoA dehydrogenase (hexadecanoyl-CoA), EC 1.3.99.3
   FAD + Palmitoyl-CoA (n-C16:0CoA) <=> FADH2 + Trans-Hexadec-2-enoyl-CoA  (cytosol)
   Genes: WP_065240617.1 or WP_065240806.1

22. 3-cis-2-trans-enoyl-CoA isomerase, EC 5.3.3.8
   Hexadecenoyl-CoA (n-C16:1CoA) <=> Trans-Hexadec-2-enoyl-CoA  (cytosol)
   Genes: WP_065241271.1

23. 3-hydroxyacyl-CoA dehydrogenase (3-oxohexadecanoyl-CoA), EC 1.1.1.35
   (S)-3-Hydroxyhexadecanoyl-CoA + NAD+ => 3-Oxohexadecanoyl-CoA + H+ + NADH  (cytosol)
   Genes: WP_013331899.1

24. Acetyl-CoA carboxylase, EC 6.4.1.2
   Acetyl-CoA + ATP + Bicarbonate => ADP + H+ + Malonyl-CoA + Phosphate  (cytosol)

25. Malonyl-CoA-ACP transacylase, EC 2.3.1.86
   Acyl carrier protein + Malonyl-CoA <=> CoA + Malonyl-[acyl-carrier protein]  (cytosol)

26. Fatty acid biosynthesis (n-C14:1)
   Acetoacetyl-ACP + 16 H+ + 5 Malonyl-[acyl-carrier protein] + 11 NADPH => 5 Acyl carrier protein + 5 CO2 + 6 H2O + 11 NADP+ + Cis-tetradec-7-enoyl-[acyl-carrier protein] (n-C14:1)  (cytosol)

27. Acetyl-CoA ACP transacylase, EC 2.3.1.86
   Acyl carrier protein + Acetyl-CoA <=> Acetyl-ACP + CoA  (cytosol)

28. Beta-ketoacyl-ACP synthase, EC 2.3.1.86
   Acetyl-ACP + H+ + Malonyl-[acyl-carrier protein] => Acyl carrier protein + Acetoacetyl-ACP + CO2  (cytosol)
   Genes: WP_013331756.1

29. 3-hydroxy-myristoyl-ACP synthesis
   Dodecanoyl-ACP (n-C12:0ACP) + 2 H+ + Malonyl-[acyl-carrier protein] + NADPH => (R)-3-Hydroxytetradecanoyl-[acyl-carrier protein] + Acyl carrier protein + CO2 + NADP+  (cytosol)
   Genes: WP_013331756.1 and WP_065241591.1

30. Acyl-CoA dehydrogenase (hexanoyl-CoA), EC 1.3.99.3
   FAD + Hexanoyl-CoA (n-C6:0CoA) <=> FADH2 + Trans-Hex-2-enoyl-CoA  (cytosol)
   Genes: WP_065240617.1 or WP_065240806.1

31. 3-hydroxyacyl-CoA dehydratase (3-hydroxyhexanoyl-CoA), EC 4.2.1.74
   (S)-3-Hydroxyhexanoyl-CoA <=> H2O + Trans-Hex-2-enoyl-CoA  (cytosol)
   Genes: WP_065241271.1

32. Acyl-CoA dehydrogenase (dodecanoyl-CoA), EC 1.3.99.3
   Dodecanoyl-CoA (n-C12:0CoA) + FAD => Trans-Dodec-2-enoyl-CoA + FADH2  (cytosol)
   Genes: WP_065240617.1 or WP_065240806.1

33. 3-hydroxyacyl-CoA dehydratase (3-hydroxydodecanoyl-CoA), EC 4.2.1.74
   (S)-3-Hydroxydodecanoyl-CoA <=> Trans-Dodec-2-enoyl-CoA + H2O  (cytosol)
   Genes: WP_065241271.1

34. Acyl-CoA dehydrogenase (tetradecanoyl-CoA), EC 1.3.99.3
   FAD + Tetradecanoyl-CoA (n-C14:0CoA) <=> FADH2 + Trans-Tetradec-2-enoyl-CoA  (cytosol)
   Genes: WP_065240617.1 or WP_065240806.1

35. 3-cis-2-trans-enoyl-CoA isomerase, EC 5.3.3.8
   Tetradecenoyl-CoA (n-C14:1CoA) <=> Trans-Tetradec-2-enoyl-CoA  (cytosol)
   Genes: WP_065241271.1

36. 3-hydroxyacyl-CoA dehydratase (3-hydroxytetradecanoyl-CoA), EC 4.2.1.74
   (S)-3-Hydroxytetradecanoyl-CoA <=> H2O + Trans-Tetradec-2-enoyl-CoA  (cytosol)
   Genes: WP_065241271.1

37. Acyl-CoA dehydrogenase (octadecanoyl-CoA)
   FAD + Stearoyl-CoA (n-C18:0CoA) <=> FADH2 + Trans-Octadec-2-enoyl-CoA  (cytosol)
   Genes: WP_065240617.1 or WP_065240806.1

38. 3-cis-2-trans-enoyl-CoA isomerase, EC 5.3.3.8
   Octadecenoyl-CoA (n-C18:1CoA) <=> Trans-Octadec-2-enoyl-CoA  (cytosol)
   Genes: WP_065241271.1

39. 3-hydroxyacyl-CoA dehydratase (3-hydroxyoctadecanoyl-CoA), EC 4.2.1.134
   (S)-3-Hydroxyoctadecanoyl-CoA <=> H2O + Trans-Octadec-2-enoyl-CoA  (cytosol)
   Genes: WP_065241271.1

40. 3-hydroxyacyl-CoA dehydrogenase (3-oxooctadecanoyl-CoA), peroxisomal, EC 1.1.1.35
   3-Oxooctadecanoyl-CoA + H+ + NADH <=> (S)-3-Hydroxyoctadecanoyl-CoA + NAD+  (cytosol)
   Genes: WP_065240515.1

41. 3-hydroxyacyl-CoA dehydrogenase (3-oxohexanoyl-CoA), EC 1.1.1.35
   3-Oxohexanoyl-CoA + H+ + NADH <=> (S)-3-Hydroxyhexanoyl-CoA + NAD+  (cytosol)
   Genes: WP_065240515.1

42. 3-hydroxyacyl-CoA dehydrogenase (3-oxohexanoyl-CoA), EC 1.1.1.35
   (S)-3-Hydroxyhexanoyl-CoA + NAD+ => 3-Oxohexanoyl-CoA + H+ + NADH  (cytosol)
   Genes: WP_013331899.1

43. 3-hydroxyacyl-CoA dehydrogenase (3-oxododecanoyl-CoA), EC 1.1.1.35
   3-Oxododecanoyl-CoA + H+ + NADH <=> (S)-3-Hydroxydodecanoyl-CoA + NAD+  (cytosol)
   Genes: WP_065240515.1

44. 3-hydroxyacyl-CoA dehydrogenase (3-oxododecanoyl-CoA), EC 1.1.1.35
   (S)-3-Hydroxydodecanoyl-CoA + NAD+ => 3-Oxododecanoyl-CoA + H+ + NADH  (cytosol)
   Genes: WP_013331899.1

45. 3-hydroxyacyl-CoA dehydrogenase (3-oxotetradecanoyl-CoA), EC 1.1.1.35
   3-Oxotetradecanoyl-CoA + H+ + NADH <=> (S)-3-Hydroxytetradecanoyl-CoA + NAD+  (cytosol)
   Genes: WP_065240515.1

46. 3-hydroxyacyl-CoA dehydrogenase (3-oxotetradecanoyl-CoA), EC 1.1.1.35
   (S)-3-Hydroxytetradecanoyl-CoA + NAD+ => 3-Oxotetradecanoyl-CoA + H+ + NADH  (cytosol)
   Genes: WP_013331899.1